Isopentenyl diphosphate biosynthesis via DXP pathway in Pseudodesulfovibrio hydrargyri

Class: Isoprenoid biosynthesis. Proteins placed by automatic annotation (unreviewed entries).

Sub-pathway: isopentenyl diphosphate from 1-deoxy-D-xylulose 5-phosphate
Step 1 of 6: 1-deoxy-D-xylulose-5-phosphate reductoisomerase (EC 1.1.1.267). Genes: dxr (BerOc1_03254, A0A1J5N908)
  2-C-methyl-D-erythritol 4-phosphate + NADP(+) = 1-deoxy-D-xylulose 5-phosphate + NADPH + H(+) [RHEA:13717]
Step 3 of 6: 4-(cytidine 5'-diphospho)-2-C-methyl-D-erythritol kinase (EC 2.7.1.148). Genes: ispE (BerOc1_02887, A0A1J5NCI8)
  4-CDP-2-C-methyl-D-erythritol + ATP = 4-CDP-2-C-methyl-D-erythritol 2-phosphate + ADP + H(+) [RHEA:18437]
Step 4 of 6: 2-C-methyl-D-erythritol 2,4-cyclodiphosphate synthase (EC 4.6.1.12); 2-C-methyl-D-erythritol 4-phosphate cytidylyltransferase (EC 2.7.7.60). Genes: ispDF (BerOc1_02344, A0A1J5MUX0)
  4-CDP-2-C-methyl-D-erythritol 2-phosphate = 2-C-methyl-D-erythritol 2,4-cyclic diphosphate + CMP [RHEA:23864]
  2-C-methyl-D-erythritol 4-phosphate + CTP + H(+) = 4-CDP-2-C-methyl-D-erythritol + diphosphate [RHEA:13429]
Step 5 of 6: (E)-4-hydroxy-3-methylbut-2-enyl-diphosphate synthase (flavodoxin) (EC 1.17.7.3). Genes: ispG (BerOc1_02684, A0A1J5MW51)
  (2E)-4-hydroxy-3-methylbut-2-enyl diphosphate + oxidized [flavodoxin] + H2O + 2 H(+) = 2-C-methyl-D-erythritol 2,4-cyclic diphosphate + reduced [flavodoxin] [RHEA:43604]
Step 6 of 6: 4-hydroxy-3-methylbut-2-enyl diphosphate reductase (EC 1.17.7.4). Genes: ispH (BerOc1_02704, A0A1J5MXS6)
  isopentenyl diphosphate + 2 oxidized [2Fe-2S]-[ferredoxin] + H2O = (2E)-4-hydroxy-3-methylbut-2-enyl diphosphate + 2 reduced [2Fe-2S]-[ferredoxin] + 2 H(+) [RHEA:24488]
  dimethylallyl diphosphate + 2 oxidized [2Fe-2S]-[ferredoxin] + H2O = (2E)-4-hydroxy-3-methylbut-2-enyl diphosphate + 2 reduced [2Fe-2S]-[ferredoxin] + 2 H(+) [RHEA:24825]
